Pathway: Homologous recombination - Temnothorax longispinosus
KEGG pathway tln03440
Organism: Temnothorax longispinosus (Eukaryotes > Animals > Insects > Hymenoptera)
Genes are placed on KEGG's reference pathway by orthology. The organism may not use every step.
Only part of this genome's gene assignments is listed here.
Class: Genetic Information Processing > Replication and repair

Homologous recombination (HR) is essential for the accurate repair of DNA double-strand breaks (DSBs), potentially lethal lesions. HR takes place in the late S-G2 phase of the cell cycle and involves the generation of a single-stranded region of DNA, followed by strand invasion, formation of a Holliday junction, DNA synthesis using the intact strand as a template, branch migration and resolution. It is investigated that RecA/Rad51 family proteins play a central role. The breast cancer susceptibility protein Brca2 and the RecQ helicase BLM (Bloom syndrome mutated) are tumor suppressors that maintain genome integrity, at least in part, through HR.

Interactions and regulation (reference wiring, genes placed by orthology)
  139821293 [BRIP1] binds Mus101.
  139820880 [BABAM] binds 139824502 [BRE] and 139809323 [BRCC3].
  139820822 [BRCA2] binds Sem1.

Genes
  Pnpase (139822398): polyribonucleotide nucleotidyltransferase [K00962; EC 2.7.7.8]
  Cdk1 (139821389): (RefSeq) cyclin-dependent kinase 1 isoform X1 [K02087; EC 2.7.11.22, 2.7.11.23]
  139813798: cyclin-dependent kinase 2 [K02206; EC 2.7.11.22]
  139811800: DNA replication licensing factor Mcm5 [K02209; EC 5.6.2.3]
  Mcm7 (139813904): (RefSeq) DNA replication licensing factor Mcm7 [K02210; EC 5.6.2.3]
  Dpa (139820809): (RefSeq) DNA replication licensing factor MCM4 isoform X1 [K02212; EC 5.6.2.3]
  139813319: serine/threonine-protein kinase CHEK1 [K02216; EC 2.7.11.1]
  Dnapol-delta (139814419): (RefSeq) DNA polymerase delta catalytic subunit [K02327; EC 2.7.7.7]
  139813672: DNA polymerase delta subunit 2 isoform X1 [K02328]
  139822144: DNA polymerase delta subunit 2 [K02328]
  Mcm2 (139824852): (RefSeq) DNA replication licensing factor Mcm2 [K02540; EC 5.6.2.3]
  Mcm3 (139822501): (RefSeq) DNA replication licensing factor Mcm3 [K02541; EC 5.6.2.3]
  Mcm6 (139813740): (RefSeq) DNA replication licensing factor Mcm6 [K02542; EC 5.6.2.3]
  139818106: cell cycle checkpoint protein [K02830; EC 3.1.11.2]
  Mtssb (139819207): (RefSeq) single-stranded DNA-binding protein, mitochondrial [K03111]
  Top3beta (139817453): (RefSeq) DNA topoisomerase 3-beta-1 isoform X1 [K03165; EC 5.6.2.1]
  Top3alpha (139823101): (RefSeq) DNA topoisomerase 3-alpha [K03165; EC 5.6.2.1]
  139819940: uncharacterized protein isoform X1 [K03504]
  139822136: DNA repair protein RAD51 [K04482]
  Tefu (139822517): (RefSeq) serine-protein kinase ATM [K04728; EC 2.7.11.1]
  139823016: serine/threonine-protein kinase ATR [K06640; EC 2.7.11.1]
  139825266: serine/threonine-protein kinase CHEK2 [K06641; EC 2.7.11.1]
  Rad17 (139814790): cell cycle checkpoint protein [K06662]
  139808454: replication protein A 70 kDa DNA-binding subunit-like [K07466]
  139812792: replication protein A 70 kDa DNA-binding subunit-like [K07466]
  139813598: replication protein A 70 kDa DNA-binding subunit-like [K07466]
  Rpa-70 (139821269): (RefSeq) replication protein A 70 kDa DNA-binding subunit isoform X1 [K07466]
  Mlh1 (139813556): DNA mismatch repair protein MLH1 [K08734]
  Msh6 (139819872): DNA mismatch repair protein MSH6 [K08737]
  139820822: breast cancer 2 susceptibility protein [K08775]
  Mus81 (139819895): crossover junction endonuclease MUS81 [K08991; EC 3.1.22.-]
  Herc2 (139819500): E3 ubiquitin-protein ligase HERC2 [K10595; EC 2.3.2.26]
  139816103: E3 ubiquitin-protein ligase RAD18 [K10627; EC 2.3.2.27]
  139820541: BRCA1-associated RING domain protein 1 [K10683]
  Uev1a (139810981): ubiquitin-conjugating enzyme E2 variant [K10704]
  Mus101 (139818694): (RefSeq) DNA topoisomerase 2-binding protein 1 [K10728]
  Recq4 (139821926): (RefSeq) ATP-dependent DNA helicase Q4 [K10730; EC 5.6.2.4]
  139809337: replication protein A 32 kDa subunit [K10739]
  139825312: uncharacterized protein [K10740]
  Dna2 (139817039): (RefSeq) DNA replication ATP-dependent helicase/nuclease DNA2 [K10742; EC 5.6.2.3, 3.1.-.-]
  Tos (139815796): (RefSeq) exonuclease 1 isoform X1 [K10746; EC 3.1.-.-]
  Dnalig1 (139817368): (RefSeq) DNA ligase 1 isoform X1 [K10747; EC 6.5.1.1, 6.5.1.6, 6.5.1.7]
  Mre11 (139820485): (RefSeq) double-strand break repair protein MRE11 isoform X1 [K10865]
  139808319: uncharacterized protein isoform X1 [K10867]
  Rad51d (139819544): RAD51-like protein 3 [K10871]
  Okr (139825284): DNA repair and recombination protein RAD54 and RAD54-like protein [K10875; EC 5.6.2.-]
  139821584: DNA repair and recombination protein RAD54B [K10877; EC 5.6.2.-]
  Xrcc2 (139810685): DNA-repair protein XRCC2 [K10879]
  139819646: DNA-repair protein XRCC3 [K10880]
  Sem1 (139821021): 26 proteasome complex subunit DSS1 [K10881]
  Blm (139814043): (RefSeq) uncharacterized protein Blm [K10901; EC 5.6.2.4]
  Hus1-like (139816725): HUS1 checkpoint protein [K10903]
  Rad9 (139819020): cell cycle checkpoint control protein RAD9A [K10994; EC 3.1.11.2]
  Rtel1 (139810383): (RefSeq) regulator of telomere elongation helicase 1 homolog [K11136; EC 5.6.2.3]
  139812826: histone H2A [K11251]
  139820707: histone H2A [K11251]
  Pds5 (139819634): sister chromatid cohesion protein PDS5 [K11267]
  139808259: uncharacterized protein [K11275]
  139809323: BRCA1/BRCA2-containing complex subunit 3 [K11864; EC 3.4.19.-]
  139824502: BRISC and BRCA1-A complex member 2-like [K12173]
  Slx1 (139815330): structure-specific endonuclease subunit SLX1 [K15078; EC 3.6.1.-]
  Pif1 (139813288): (RefSeq) ATP-dependent DNA helicase PIF1 [K15255; EC 5.6.2.3]
  Gen (139808517): holliday junction resolvase GEN1/YEN1 [K15338; EC 3.1.-.-]
  139821293: fanconi anemia group J protein [K15362; EC 5.6.2.3]
  139820880: BRISC and BRCA1-A complex member 1 [K20776]
  139821821: tumor suppressor p53-binding protein 1 [K20915]
  139819743: E3 SUMO-protein ligase NSE2 [K22756; EC 2.3.2.-]
  139818429: fidgetin-like protein 1 [K22766; EC 5.6.2.-]
  Smc5 (139812972): structural maintenance of chromosomes protein 5 [K22803]
  Nse1 (139823998): non-structural maintenance of chromosomes element 1 [K22817; EC 2.3.2.27]
  139815425: non-structural maintenance of chromosomes element 3 [K22823]
  Nse4 (139824477): non-structural maintenance of chromosomes element 4 [K22825]
